Organism: Sorangium cellulosum So ce56. Proteins placed by automatic annotation (unreviewed entries).

Sub-pathway: (S)-malate from fumarate
Step 1 of 1: fumarate hydratase (EC 4.2.1.2). Genes: fumC (sce9115, A9GCY8), fumC (sce9130, A9GD33)
  (S)-malate = fumarate + H2O [RHEA:12460]

Sub-pathway: isocitrate from oxaloacetate
Step 1 of 2: citrate synthase (unknown stereospecificity) (EC 2.3.3.16); citrate (Si)-synthase (EC 2.3.3.1). Genes: cis1 (sce1738, A9FIW6), cis2 (sce8281, A9FNS2)
  oxaloacetate + acetyl-CoA + H2O = citrate + CoA + H(+) [RHEA:16845]
Step 2 of 2: aconitate hydratase (EC 4.2.1.3). Genes: acnA (sce8137, A9FM93)
  citrate = D-threo-isocitrate [RHEA:10336]

Sub-pathway: succinate from succinyl-CoA (ligase route)
Step 1 of 1: succinate--CoA ligase (ADP-forming) (EC 6.2.1.5); succinate--CoA ligase (GDP-forming) (EC 6.2.1.4). Genes: sucD (sce9141, A9GD62)
  succinate + ATP + CoA = succinyl-CoA + ADP + phosphate [RHEA:17661]
  GTP + succinate + CoA = succinyl-CoA + GDP + phosphate [RHEA:22120]

Not placed at a step:
Other members. Genes: sce1736 (A9FIW2)

Pathway: tricarboxylic acid cycle (carbohydrate metabolism) in Sorangium cellulosum So ce56.
